Organism: Phallusia mammillata. Proteins placed by automatic annotation (unreviewed entries).

Sub-pathway: L-homocysteine from S-adenosyl-L-homocysteine
Step 1 of 1: adenosylhomocysteinase (EC 3.13.2.1). Genes: Ahcyl2 (A0A6F9D6L3), Loc646627-002 (A0A6F9DKG2), Loc646627-001 (A0A6F9DKN1)
  S-adenosyl-L-homocysteine + H2O = L-homocysteine + adenosine [RHEA:21708]

Pathway: L-homocysteine biosynthesis (amino-acid biosynthesis) in Phallusia mammillata.
